Lipid metabolism > glycerolipid metabolism > phosphatidylethanolamine biosynthesis > extramitochondrial phosphatidylserine decarboxylation pathway > phosphatidylserine decarboxylase
Cucumis sativus, MapMan bin assignment (MapMan store resource 536)

Identifier: 5.2.4.2.1
Parent bin: Lipid metabolism > glycerolipid metabolism > phosphatidylethanolamine biosynthesis > extramitochondrial phosphatidylserine decarboxylation pathway

Genes assigned to this bin (1):
- csav3_7g006180
